Pathway: Virion - Ebolavirus, Lyssavirus and Morbillivirus - Octopus sinensis (East Asian common octopus)
KEGG pathway osn03265
Organism: Octopus sinensis (East Asian common octopus) (Eukaryotes > Animals > other Protostomes > Mollusks)
Projected from a reference pathway through KEGG orthologs, so not all of it need apply to this organism.
Class: Genetic Information Processing > Information processing in viruses

## Genes
- 115209266: NPC intracellular cholesterol transporter 1 [K12385]
- 115223540: patched domain-containing protein 3 isoform X1 [K12385]
- 118761540: uncharacterized protein LOC118761540 [K10063]
- 115224537: acetylcholine receptor subunit alpha-like [K04803]
- 118766504: acetylcholine receptor subunit alpha-like 2 [K04803]
- 115221317: neural cell adhesion molecule 2 isoform X6 [K06491]
- 115209736: tumor necrosis factor receptor superfamily member 16-like [K02583]
- 115211728: uncharacterized protein LOC115211728 [K02583]
